MapMan bin: Solute transport > carrier-mediated transport > DMT superfamily > organic cation transporter (PUP)
Species: Solanum tuberosum
Database: MapMan bin assignment (PLAZA 5.0)
Identifier: 24.2.1.6
Parent bin: Solute transport > carrier-mediated transport > DMT superfamily

Genes assigned to this bin (25):
- LOC102579559 (probable purine permease 9)
- LOC102579572 (probable purine permease 11)
- LOC102584861 (probable purine permease 11)
- LOC102585453 (probable purine permease 5)
- LOC102590236 (purine permease 3-like)
- LOC102590918 (purine permease 3-like)
- LOC102592834 (purine permease 3-like)
- LOC102593174 (purine permease 1-like)
- LOC102594255 (probable purine permease 6)
- LOC102595253 (probable purine permease 9)
- LOC102595916 (probable purine permease 9)
- LOC102596411 (probable purine permease 4)
- LOC107062265 (probable purine permease 9)
- PGSC0003DMG400001845
- PGSC0003DMG400009705
- PGSC0003DMG400009708
- PGSC0003DMG400015381
- PGSC0003DMG400017750
- PGSC0003DMG400017751
- PGSC0003DMG400021023
- PGSC0003DMG400028031
- PGSC0003DMG400034710
- PGSC0003DMG400035595
- PGSC0003DMG400040327
- PGSC0003DMG400040509
